Organism: Solanum lycopersicum
Source: MapMan bin assignment (MapMan store resource 539)

SRP (signal recognition particle) complex (9):
LOC101245529, LOC101248030, LOC101254464, LOC101255954, LOC101264998, LOC544156, Solyc03g116810, Solyc10g044443, SRP14

SRP (signal recognition particle) receptor complex (3):
LOC101262907, LOC101266797, LOC101245122

Sec61 subcomplex (4):
LOC101245021, LOC101245464, LOC101245632, LOC101259292

Accessory component Sec62 (1):
LOC101265358

Accessory component Sec63 (2):
LOC101268712 Solyc03g007610

Accessory component TPR7 (1):
- LOC101264634 (outer envelope protein 61)

MapMan bin: Protein translocation > endoplasmic reticulum > co-translational insertion system
Identifier: 23.3.1
Parent bin: Protein translocation > endoplasmic reticulum
Child terms with annotated genes: Protein translocation > endoplasmic reticulum > co-translational insertion system > SRP (signal recognition particle) complex (9); Protein translocation > endoplasmic reticulum > co-translational insertion system > SRP (signal recognition particle) receptor complex (3); Protein translocation > endoplasmic reticulum > co-translational insertion system > Sec61 subcomplex (4); Protein translocation > endoplasmic reticulum > co-translational insertion system > accessory component Sec62 (1); Protein translocation > endoplasmic reticulum > co-translational insertion system > accessory component Sec63 (2); Protein translocation > endoplasmic reticulum > co-translational insertion system > accessory component TPR7 (1)
